Organism: Spirodela polyrhiza
Source: MapMan bin assignment (MapMan store resource 545)

Import karyopherin (4):
spipo18g0015400, spipo22g0030500, spipo6g0063900, spipo8g0049500

Karyopherin (1):
spipo17g0049600

Karyopherin (1):
spipo3g0041800

Export karyopherin (1):
spipo1g0033800

Karyopherin (1):
spipo1g0004900

Karyopherin (1):
spipo4g0029100

Karyopherin (1):
spipo3g0073800

Import karyopherin (1):
spipo4g0103600

Import karyopherin (2):
spipo2g0065300 spipo9g0011400

Import karyopherin (1):
spipo15g0025100

Import karyopherin (1):
spipo5g0023600

Import karyopherin (2):
spipo29g0017000 spipo29g0017100

Export karyopherin (1):
spipo14g0050300

Export karyopherin (1):
spipo8g0025100

Export karyopherin (1):
spipo20g0010000

MapMan bin: Protein translocation > nucleus > nucleocytoplasmic transport > nuclear transport receptor activities
Identifier: 23.5.2.1
Parent bin: Protein translocation > nucleus > nucleocytoplasmic transport
Child terms with annotated genes: Protein translocation > nucleus > nucleocytoplasmic transport > nuclear transport receptor activities > import karyopherin (IMB1) (4); Protein translocation > nucleus > nucleocytoplasmic transport > nuclear transport receptor activities > transport karyopherin (XPO4) (1); Protein translocation > nucleus > nucleocytoplasmic transport > nuclear transport receptor activities > transport karyopherin (XPO5) (1); Protein translocation > nucleus > nucleocytoplasmic transport > nuclear transport receptor activities > export karyopherin (XPO7) (1); Protein translocation > nucleus > nucleocytoplasmic transport > nuclear transport receptor activities > transport karyopherin (MOS14) (1); Protein translocation > nucleus > nucleocytoplasmic transport > nuclear transport receptor activities > transport karyopherin (TNPO3) (1); Protein translocation > nucleus > nucleocytoplasmic transport > nuclear transport receptor activities > transport karyopherin (PLANTKAP) (1); Protein translocation > nucleus > nucleocytoplasmic transport > nuclear transport receptor activities > import karyopherin (IMB2) (1); Protein translocation > nucleus > nucleocytoplasmic transport > nuclear transport receptor activities > import karyopherin (IMB3) (2); Protein translocation > nucleus > nucleocytoplasmic transport > nuclear transport receptor activities > import karyopherin (IMB4) (1); Protein translocation > nucleus > nucleocytoplasmic transport > nuclear transport receptor activities > import karyopherin (IMB5) (1); Protein translocation > nucleus > nucleocytoplasmic transport > nuclear transport receptor activities > import karyopherin (KA120) (2); Protein translocation > nucleus > nucleocytoplasmic transport > nuclear transport receptor activities > export karyopherin (XPO1) (1); Protein translocation > nucleus > nucleocytoplasmic transport > nuclear transport receptor activities > export karyopherin (XPO2) (1); Protein translocation > nucleus > nucleocytoplasmic transport > nuclear transport receptor activities > export karyopherin (XPO3/XPOT) (1)
